Chorismate biosynthesis in Limnoglobus roseus

Class: Metabolic intermediate biosynthesis. Proteins placed by automatic annotation (unreviewed entries).

Sub-pathway: chorismate from D-erythrose 4-phosphate and phosphoenolpyruvate
Step 1 of 7: 3-deoxy-7-phosphoheptulonate synthase (EC 2.5.1.54). Genes: PX52LOC_03428 (A0A5C1AFG3)
  D-erythrose 4-phosphate + phosphoenolpyruvate + H2O = 7-phospho-2-dehydro-3-deoxy-D-arabino-heptonate + phosphate [RHEA:14717]
Step 2 of 7: 3-dehydroquinate synthase (EC 4.2.3.4). Genes: aroB (PX52LOC_02695, A0A5C1AAK5)
  7-phospho-2-dehydro-3-deoxy-D-arabino-heptonate = 3-dehydroquinate + phosphate [RHEA:21968]
Step 4 of 7: shikimate dehydrogenase (NADP(+)) (EC 1.1.1.25). Genes: aroE (PX52LOC_02783, A0A5C1ACI2)
  shikimate + NADP(+) = 3-dehydroshikimate + NADPH + H(+) [RHEA:17737]
Step 5 of 7: shikimate kinase (EC 2.7.1.71). Genes: aroK (PX52LOC_02782, A0A5C1ACX2)
  shikimate + ATP = 3-phosphoshikimate + ADP + H(+) [RHEA:13121]
Step 6 of 7: 3-phosphoshikimate 1-carboxyvinyltransferase (EC 2.5.1.19). Genes: aroA (PX52LOC_01287, A0A5C1A5H8)
  3-phosphoshikimate + phosphoenolpyruvate = 5-O-(1-carboxyvinyl)-3-phosphoshikimate + phosphate [RHEA:21256]
Step 7 of 7: chorismate synthase (EC 4.2.3.5). Genes: aroC (PX52LOC_05195, A0A5C1AG40)
  5-O-(1-carboxyvinyl)-3-phosphoshikimate = chorismate + phosphate [RHEA:21020]
